Pathway: Alanine, aspartate and glutamate metabolism - Vibrio navarrensis
KEGG pathway vnv00250
Organism: Vibrio navarrensis (Prokaryotes > Bacteria > other Gammaproteobacteria > Vibrio)
Derived from the reference map by orthology, which does not show that the pathway is active here.
Only part of this genome's gene assignments is listed here.
Class: Metabolism > Amino acid metabolism

Reactions
L-Glutamate <=> Ammonia + 2-Oxoglutarate. L-Glutamate + NAD+ + H2O <=> 2-Oxoglutarate + Ammonia + NADH + H+ (R00243, EC 1.4.1.2). Catalysed by glutamate dehydrogenase: IF132_08345.
L-Glutamate <=> Ammonia + 2-Oxoglutarate. L-Glutamate + NADP+ + H2O <=> 2-Oxoglutarate + Ammonia + NADPH + H+ (R00248, EC 1.4.1.13, 1.4.1.4). Catalysed by glutamate dehydrogenase (NADP+): gdhA (IF132_13225); glutamate synthase (NADPH) large chain: gltB (IF132_12795), gltB (IF132_12805).
L-Glutamine + 2-Oxoglutarate => L-Glutamate. 2 L-Glutamate + NADP+ <=> L-Glutamine + 2-Oxoglutarate + NADPH + H+ (R00114, EC 1.4.1.13). Catalysed by glutamate synthase (NADPH) large chain: gltB.
L-Glutamate => L-Glutamine. ATP + L-Glutamate + Ammonia <=> ADP + Orthophosphate + L-Glutamine (R00253, EC 6.3.1.2). Catalysed by glutamine synthetase: glnA (IF132_14655).
L-Glutamine => Ammonia + L-Glutamate. L-Glutamine + H2O <=> L-Glutamate + Ammonia (R00256, EC 3.5.1.2, 6.3.5.5). Catalysed by glutaminase: glsB (IF132_17850); carbamoyl-phosphate synthase large subunit: carB (IF132_12850), IF132_13975; carbamoyl-phosphate synthase small subunit: carA (IF132_12855).
L-Glutamine => Carbamoyl phosphate. 2 ATP + L-Glutamine + HCO3- + H2O <=> 2 ADP + Orthophosphate + L-Glutamate + Carbamoyl phosphate (R00575, EC 6.3.5.5). Catalysed by carbamoyl-phosphate synthase large subunit: carB, IF132_13975; carbamoyl-phosphate synthase small subunit: carA.
L-Glutamine => D-Glucosamine 6-phosphate. L-Glutamine + D-Fructose 6-phosphate <=> L-Glutamate + D-Glucosamine 6-phosphate (R00768, EC 2.6.1.16). Catalysed by glutamine---fructose-6-phosphate transaminase (isomerizing): glmS (IF132_13365).
L-Glutamine => 5-Phosphoribosylamine. 5-Phosphoribosylamine + Diphosphate + L-Glutamate <=> L-Glutamine + 5-Phospho-alpha-D-ribose 1-diphosphate + H2O (R01072, EC 2.4.2.14). Catalysed by amidophosphoribosyltransferase: purF (IF132_19895).
(S)-1-Pyrroline-5-carboxylate <=> L-Glutamate. (S)-1-Pyrroline-5-carboxylate + NAD+ + 2 H2O <=> L-Glutamate + NADH + H+ (R00707, EC 1.2.1.88). Catalysed by RHH-type transcriptional regulator, proline utilization regulon repressor / proline dehydrogenase / delta 1-pyrroline-5-carboxylate dehydrogenase: putA (IF132_01225).
(S)-1-Pyrroline-5-carboxylate <=> L-Glutamate. (S)-1-Pyrroline-5-carboxylate + NADP+ + 2 H2O <=> L-Glutamate + NADPH + H+ (R00708, EC 1.2.1.88). Catalysed by RHH-type transcriptional regulator, proline utilization regulon repressor / proline dehydrogenase / delta 1-pyrroline-5-carboxylate dehydrogenase: putA.
Pyruvate => L-Alanine. L-Alanine + NAD+ + H2O <=> Pyruvate + Ammonia + NADH + H+ (R00396, EC 1.4.1.1). Catalysed by alanine dehydrogenase: ald (IF132_20680).
L-Aspartate <=> Oxaloacetate. L-Aspartate + 2-Oxoglutarate <=> Oxaloacetate + L-Glutamate (R00355, EC 2.6.1.1). Catalysed by aspartate aminotransferase: IF132_04155.
L-Aspartate => Oxaloacetate. L-Aspartate + H2O + Oxygen <=> Oxaloacetate + Ammonia + Hydrogen peroxide (R00357, EC 1.4.3.16). Catalysed by L-aspartate oxidase: nadB (IF132_18040).
L-Asparagine => L-Aspartate. L-Asparagine + H2O <=> L-Aspartate + Ammonia (R00485, EC 3.5.1.1). Catalysed by L-asparaginase: ansA (IF132_20070).
L-Aspartate => Fumarate. L-Aspartate <=> Fumarate + Ammonia (R00490, EC 4.3.1.1). Catalysed by aspartate ammonia-lyase: aspA (IF132_16435).
L-Aspartate <=> L-Asparagine. ATP + L-Aspartate + L-Glutamine + H2O <=> AMP + Diphosphate + L-Asparagine + L-Glutamate (R00578, EC 6.3.5.4). Catalysed by asparagine synthase (glutamine-hydrolysing): asnB (IF132_11175).
L-Aspartate => N6-(1,2-Dicarboxyethyl)-AMP. GTP + IMP + L-Aspartate <=> GDP + Orthophosphate + N6-(1,2-Dicarboxyethyl)-AMP (R01135, EC 6.3.4.4). Catalysed by adenylosuccinate synthase: IF132_16735.
N6-(1,2-Dicarboxyethyl)-AMP => Fumarate. N6-(1,2-Dicarboxyethyl)-AMP <=> Fumarate + AMP (R01083, EC 4.3.2.2). Catalysed by adenylosuccinate lyase: purB (IF132_20785).
L-Aspartate => N-Carbamoyl-L-aspartate. Carbamoyl phosphate + L-Aspartate <=> Orthophosphate + N-Carbamoyl-L-aspartate (R01397, EC 2.1.3.2). Catalysed by aspartate carbamoyltransferase catalytic subunit: pyrB (IF132_17645).
N-(L-Arginino)succinate => Fumarate. N-(L-Arginino)succinate <=> Fumarate + L-Arginine (R01086, EC 4.3.2.1). Catalysed by argininosuccinate lyase / amino-acid N-acetyltransferase: argH (IF132_13735).
